Tricarboxylic acid cycle in Mucilaginibacter frigoritolerans

Class: Carbohydrate metabolism. Proteins placed by automatic annotation (unreviewed entries).

Sub-pathway: (S)-malate from fumarate
Step 1 of 1: fumarate hydratase (EC 4.2.1.2). Genes: fumC (JN11_02931, A0A562TZ40)
  (S)-malate = fumarate + H2O [RHEA:12460]

Sub-pathway: isocitrate from oxaloacetate
Step 1 of 2: citrate synthase (unknown stereospecificity) (EC 2.3.3.16); citrate (Si)-synthase (EC 2.3.3.1). Genes: JN11_00495 (A0A562UG43)
  oxaloacetate + acetyl-CoA + H2O = citrate + CoA + H(+) [RHEA:16845]
Step 2 of 2: aconitate hydratase (EC 4.2.1.3). Genes: JN11_02421 (A0A562U2D4)
  citrate = D-threo-isocitrate [RHEA:10336]

Sub-pathway: succinate from succinyl-CoA (ligase route)
Step 1 of 1: succinate--CoA ligase (ADP-forming) (EC 6.2.1.5); succinate--CoA ligase (GDP-forming) (EC 6.2.1.4). Genes: sucC (JN11_03817, A0A562TT22), sucD (JN11_00129, A0A562UH85)
  succinate + ATP + CoA = succinyl-CoA + ADP + phosphate [RHEA:17661]
  GTP + succinate + CoA = succinyl-CoA + GDP + phosphate [RHEA:22120]
